Lipopolysaccharide Biosynthesis / Recycling in Candidatus Kinetoplastidibacterium galati TCC219
Subsystem of KBase model GCF_000340905.1, a genome-scale metabolic model of Candidatus Kinetoplastidibacterium galati TCC219. It holds 10 reactions.
The model file names no subsystems; reactions are grouped by the subsystem or pathway that their identifiers have in BiGG, VMH, KEGG or MetaCyc, so a group may be only a fragment of its pathway.

reaction | equation | compartment | EC | gene rule | PMID
rxn08708_c0: LPS heptose kinase I (LPS core synthesis) | ATP + heptosyl-heptosyl-kdo2-lipidA -> ADP + 4 H+ + phospho-heptosyl-heptosyl-kdo2-lipidA | cytosol | - | - | -
rxn08712_c0: heptosyltransferase III (LPS core synthesis) | ADP-L-glycero-D-manno-heptose + phospho-heptosyl-heptosyl-kdo2-lipidA -> ADP + heptosyl-phospho-heptosyl-heptosyl-kdo2-lipidA | cytosol | - | - | -
rxn08709_c0: LPS heptose kinase II (LPS core synthesis) | ATP + heptosyl-phospho-heptosyl-heptosyl-kdo2-lipidA -> ADP + H+ + phospho-heptosyl-phospho-heptosyl-heptosyl-kdo2-lipidA | cytosol | - | - | -
rxn08954_c0: 3-deoxy-D-manno-octulosonic acid transferase III (LPS core biosynthesis) | CMP-KDO + phospho-heptosyl-phospho-heptosyl-heptosyl-kdo2-lipidA -> CMP + H+ + kdo-phospho-heptosyl-phospho-heptosyl-heptosyl-kdo2-lipidA | cytosol | - | - | -
rxn09225_c0: rhamnosyltransferase I (LPS core biosynthesis) | 4 H+ + dTDP-rhamnose + kdo-phospho-heptosyl-phospho-heptosyl-heptosyl-kdo2-lipidA -> dTDP + inner core oligosaccharide lipid A | cytosol | - | - | -
rxn08618_c0: glucosyltransferase I (LPS core synthesis) | UDP-glucose + inner core oligosaccharide lipid A -> UDP + 4 H+ + glucosyl-inner core oligosaccharide lipid A | cytosol | - | - | -
rxn08583_c0: galactosyltransferase I (LPS core synthesis) | UDP-glucose + glucosyl-inner core oligosaccharide lipid A -> UDP + galactosyl-glucosyl-inner core oligosaccharide lipid A | cytosol | - | - | -
rxn08619_c0: glucosyltransferase II (LPS core synthesis) | UDP-glucose + galactosyl-glucosyl-inner core oligosaccharide lipid A -> UDP + glucosyl-galactosyl-glucosyl-inner core oligosaccharide lipid A | cytosol | - | - | -
rxn08620_c0: glucosyltransferase III (LPS core synthesis) | UDP-glucose + glucosyl-galactosyl-glucosyl-inner core oligosaccharide lipid A -> UDP + glucosyl-glucosyl-galactosyl-glucosyl-inner core oligosaccharide lipid A | cytosol | - | - | -
rxn08713_c0: heptosyltransferase IV (LPS core synthesis) | ADP-L-glycero-D-manno-heptose + glucosyl-glucosyl-galactosyl-glucosyl-inner core oligosaccharide lipid A -> ADP + core oligosaccharide lipid A | cytosol | - | - | -